Organism: Populus trichocarpa
Source: MapMan bin assignment (PLAZA 5.0)

Genes assigned to this bin (1):
- psbF (photosystem II protein VI)

MapMan bin: Photosynthesis > photophosphorylation > photosystem II > PS-II complex > reaction center complex > cytochrome b559 heterodimer > component beta/PsbF
Identifier: 1.1.1.2.1.5.2
Parent bin: Photosynthesis > photophosphorylation > photosystem II > PS-II complex > reaction center complex > cytochrome b559 heterodimer
